Galactose metabolism - Salinivibrio costicola
KEGG pathway scot00052
Organism: Salinivibrio costicola (Prokaryotes > Bacteria > other Gammaproteobacteria > Salinivibrio)
Projected from a reference pathway through KEGG orthologs, so not all of it need apply to this organism.
Class: Metabolism > Carbohydrate metabolism

Reactions:
* UDP-alpha-D-galactose <=> UDP-glucose. UDP-glucose <=> UDP-alpha-D-galactose (R00291, EC 5.1.3.2). Catalysed by UDP-glucose 4-epimerase: galE (HBA18_09010).
* D-Tagatose 6-phosphate <=> D-Tagatose 1,6-bisphosphate. D-Tagatose 6-phosphate + ATP <=> D-Tagatose 1,6-bisphosphate + ADP (R03236, EC 2.7.1.11). Catalysed by 6-phosphofructokinase 1: pfkA (HBA18_00905).
* D-Tagatose 6-phosphate <=> D-Tagatose 1,6-bisphosphate. CTP + D-Tagatose 6-phosphate <=> CDP + D-Tagatose 1,6-bisphosphate (R03237, EC 2.7.1.11). Catalysed by 6-phosphofructokinase 1: pfkA.
* D-Tagatose 6-phosphate <=> D-Tagatose 1,6-bisphosphate. UTP + D-Tagatose 6-phosphate <=> UDP + D-Tagatose 1,6-bisphosphate (R03238, EC 2.7.1.11). Catalysed by 6-phosphofructokinase 1: pfkA.
* D-Tagatose 6-phosphate <=> D-Tagatose 1,6-bisphosphate. ITP + D-Tagatose 6-phosphate <=> IDP + D-Tagatose 1,6-bisphosphate (R03239, EC 2.7.1.11). Catalysed by 6-phosphofructokinase 1: pfkA.
* Sucrose => D-Glucose + D-Fructose. Sucrose + H2O <=> D-Fructose + D-Glucose (R00801, EC 3.2.1.10). Catalysed by oligo-1,6-glucosidase: HBA18_14385.
* D-Glucose 1-phosphate <=> UDP-glucose. UTP + D-Glucose 1-phosphate <=> Diphosphate + UDP-glucose (R00289, EC 2.7.7.9). Catalysed by UTP--glucose-1-phosphate uridylyltransferase: galU (HBA18_08915), galU (HBA18_01575).
* D-Glucose 1-phosphate <=> alpha-D-Glucose 6-phosphate (R00959, EC 5.4.2.2). Catalysed by phosphoglucomutase: pgm (HBA18_04915).
